S-adenosylmethioninamine biosynthesis in Leishmania mexicana MHOM/GT/2001/U1103

Class: Amine and polyamine biosynthesis. Proteins placed by automatic annotation (unreviewed entries).

Sub-pathway: S-adenosylmethioninamine from S-adenosyl-L-methionine
Step 1 of 1: adenosylmethionine decarboxylase (EC 4.1.1.50). Genes: LMXM_29_3110 (E9B185)
  S-adenosyl-L-methionine + H(+) = S-adenosyl 3-(methylsulfanyl)propylamine + CO2 [RHEA:15981]

Not placed at a step:
Other members. Genes: LMXM_29_3120 (E9B186)
